L-lysine degradation via saccharopine pathway in Rahnella woolbedingensis

Class: Amino-acid degradation. Proteins placed by automatic annotation (unreviewed entries).

Sub-pathway: glutaryl-CoA from L-lysine
Step 6 of 6: dihydrolipoyllysine-residue succinyltransferase (EC 2.3.1.61). Genes: odhB (D6C13_22370, A0A419N366)
  N(6)-[(R)-dihydrolipoyl]-L-lysyl-[protein] + succinyl-CoA = N(6)-[(R)-S(8)-succinyldihydrolipoyl]-L-lysyl-[protein] + CoA [RHEA:15213]
